# Carbon fixation pathways in prokaryotes - Salicibibacter cibarius
KEGG pathway scia00720
Organism: Salicibibacter cibarius (Prokaryotes > Bacteria > Bacilli > Salicibibacter)
Projected from a reference pathway through KEGG orthologs, so not all of it need apply to this organism.
Class: Metabolism > Energy metabolism

## Reductive citrate cycle (Arnon-Buchanan cycle) (module M00173, partly present)
1. Acetyl-CoA => Pyruvate. Reaction R01196 or R10866. No gene is listed for this step.
2. Pyruvate => Phosphoenolpyruvate. Reaction R00199 or R00206. No gene is listed for this step.
3. Phosphoenolpyruvate => Oxaloacetate. Reaction R00345. No gene is listed for this step.
- Alternative to steps 2-3: Pyruvate => Oxaloacetate. ATP + Pyruvate + HCO3- <=> ADP + Orthophosphate + Oxaloacetate (R00344, EC 6.4.1.1). Catalysed by pyruvate carboxylase: pyc (HUG15_15160).
4. Oxaloacetate => (S)-Malate. (S)-Malate + NAD+ <=> Oxaloacetate + NADH + H+ (R00342, EC 1.1.1.37). Catalysed by malate dehydrogenase: mdh (HUG15_18030).
5. (S)-Malate <=> Fumarate. (S)-Malate <=> Fumarate + H2O (R01082, EC 4.2.1.2). Catalysed by fumarate hydratase subunit alpha: HUG15_13395; fumarate hydratase subunit beta: HUG15_13390; fumarate hydratase, class II: fumC (HUG15_15880).
6. Fumarate <=> Succinate. Quinone + Succinate <=> Hydroquinone + Fumarate (R02164, EC 1.3.5.1). Catalysed by succinate dehydrogenase flavoprotein subunit: sdhA (HUG15_17305); succinate dehydrogenase iron-sulfur subunit: sdhB (HUG15_17300); succinate dehydrogenase cytochrome b subunit: HUG15_17310.
7. Succinate => Succinyl-CoA. ATP + Succinate + CoA <=> ADP + Orthophosphate + Succinyl-CoA (R00405, EC 6.2.1.5). Catalysed by succinyl-CoA synthetase alpha subunit: sucD (HUG15_13020); succinyl-CoA synthetase beta subunit: sucC (HUG15_13025).
8. Succinyl-CoA => 2-Oxoglutarate. Reaction R01197. No gene is listed for this step.
9. 2-Oxoglutarate => Isocitrate. Isocitrate + NADP+ <=> 2-Oxoglutarate + CO2 + NADPH + H+ (R00267, EC 1.1.1.42). Catalysed by isocitrate dehydrogenase: icd (HUG15_18035).
10. Isocitrate => cis-Aconitate. Isocitrate <=> cis-Aconitate + H2O (R01900, EC 4.2.1.3). Catalysed by aconitate hydratase: HUG15_02895, acnA (HUG15_12095).
11. cis-Aconitate => Citrate. Citrate <=> cis-Aconitate + H2O (R01325, EC 4.2.1.3). Catalysed by aconitate hydratase: HUG15_02895, acnA.
12. Citrate => (3S)-Citryl-CoA. Reaction R01322. No gene is listed for this step.
13. (3S)-Citryl-CoA => Oxaloacetate + Acetyl-CoA. Reaction R00354. No gene is listed for this step.

## Further reactions
- Acetyl-CoA => Malonyl-CoA. ATP + Acetyl-CoA + HCO3- <=> ADP + Orthophosphate + Malonyl-CoA (R00742, EC 6.4.1.2). Catalysed by acetyl-CoA carboxylase, biotin carboxylase subunit: HUG15_13970, accC (HUG15_16500), HUG15_20950, HUG15_02455; acetyl-CoA carboxylase carboxyl transferase subunit alpha: accA (HUG15_18060); acetyl-CoA carboxylase carboxyl transferase subunit beta: HUG15_18065; acetyl-CoA carboxylase biotin carboxyl carrier protein: HUG15_13980, accB (HUG15_16495).
- 3-Hydroxypropionyl-CoA => Propenoyl-CoA. 3-Hydroxypropionyl-CoA <=> Propenoyl-CoA + H2O (R03045, EC 4.2.1.116). Catalysed by 3-hydroxypropionyl-coenzyme A dehydratase: HUG15_02435.
- Acetoacetyl-CoA => Acetyl-CoA. 2 Acetyl-CoA <=> CoA + Acetoacetyl-CoA (R00238, EC 2.3.1.9). Catalysed by acetyl-CoA C-acetyltransferase: HUG15_13040, HUG15_13150, HUG15_13215, HUG15_14185, HUG15_18815, HUG15_20650, HUG15_22115, HUG15_11940.
- Formate + Tetrahydrofolate => 10-Formyltetrahydrofolate. Tetrahydrofolate + Formate + ATP <=> ADP + Orthophosphate + 10-Formyltetrahydrofolate (R00943, EC 6.3.4.3). Catalysed by formate--tetrahydrofolate ligase: HUG15_17760.
- 10-Formyltetrahydrofolate => 5,10-Methenyltetrahydrofolate. 5,10-Methenyltetrahydrofolate + H2O <=> 10-Formyltetrahydrofolate + H+ (R01655, EC 3.5.4.9). Catalysed by methylenetetrahydrofolate dehydrogenase (NADP+) / methenyltetrahydrofolate cyclohydrolase: folD (HUG15_10370).
- 5,10-Methenyltetrahydrofolate => 5,10-Methylenetetrahydrofolate. 5,10-Methylenetetrahydrofolate + NADP+ <=> 5,10-Methenyltetrahydrofolate + NADPH (R01220, EC 1.5.1.5). Catalysed by methylenetetrahydrofolate dehydrogenase (NADP+) / methenyltetrahydrofolate cyclohydrolase: folD.
- 5,10-Methylenetetrahydrofolate => 5-Methyltetrahydrofolate. 5-Methyltetrahydrofolate + NAD+ <=> 5,10-Methylenetetrahydrofolate + NADH + H+ (R07168, EC 1.5.1.54). Catalysed by methylenetetrahydrofolate reductase (NADH): HUG15_17765.
- Acetate => Acetyl-CoA. ATP + Acetate + CoA <=> AMP + Diphosphate + Acetyl-CoA (R00235, EC 6.2.1.1). Catalysed by acetyl-CoA synthetase: HUG15_13115, HUG15_14130, acsA (HUG15_18350), acsA (HUG15_19600), HUG15_04835.
